EMBL GEMs Riemerella anatipestifer ATCC 11845 DSM 15868: Valine, leucine and isoleucine degradation
Organism: Riemerella anatipestifer ATCC 11845 DSM 15868
4 reactions and 2 genes.
The model file names no subsystems; reactions are grouped by the subsystem or pathway that their identifiers have in BiGG, VMH, KEGG or MetaCyc, so a group may be only a fragment of its pathway.

reaction | equation | compartment | EC | gene rule | PMID
3-hydroxyacyl-CoA dehydratase (3-hydroxyisobutyryl-CoA) (mitochondria) | H2O + 2-Methylprop-2-enoyl-CoA → (S)-3-Hydroxyisobutyryl-CoA | cytosol | 4.2.1.17 | - | -
2 Methylprop 2 enoyl CoA  2 Methylbut 2 enoyl CoA | H2O + Trans-2-Methylbut-2-enoyl-CoA ⇌ (S)-3-Hydroxy-2-methylbutyryl-CoA | cytosol | 4.2.1.17 | - | -
3 hydroxyacyl CoA dehydrogenase  2 Methylacetoacetyl CoA | Nicotinamide adenine dinucleotide + (S)-3-Hydroxy-2-methylbutyryl-CoA ⇌ H+ + Nicotinamide adenine dinucleotide - reduced + 2-Methyl-3-acetoacetyl-CoA | cytosol | 1.1.1.35 | RIEAN_RS00305 | -
2-Methylacetyl-CoA thiolase | Coenzyme A + 2-Methyl-3-acetoacetyl-CoA → Acetyl-CoA + Propanoyl-CoA | cytosol | 2.3.1.9 | RIEAN_RS00310 | -

Genes: RIEAN_RS00305, RIEAN_RS00310